Gut microbiome atlas model msp_1648: D-Glutamine and D-glutamate metabolism
Organism: Peptoniphilus senegalensis (metagenomic species pangenome msp_1648)
3 reactions.
The model file names no subsystems; reactions are grouped by the subsystem or pathway that their identifiers have in BiGG, VMH, KEGG or MetaCyc, so a group may be only a fragment of its pathway.

reaction | equation | compartment | EC | gene rule | PMID
rxn00193: L-Glutamate racemase | L-Glutamate <-> D-Glutamate | cytosol | 5.1.1.3 | - | -
rxn02008: UDP-N-acetylmuramoyl-L-alanine:D-glutamate ligase(ADP-forming) | ATP + D-Glutamate + UDP-N-acetylmuramoyl-L-alanine -> ADP + Phosphate + H+ + UDP-N-acetylmuramoyl-L-alanyl-D-glutamate | cytosol | 6.3.2.9 | - | -
rxn02286: UDP-N-acetylmuramate:L-alanine ligase (ADP-forming) | ATP + L-Alanine + UDP-MurNAc -> ADP + Phosphate + H+ + UDP-N-acetylmuramoyl-L-alanine | cytosol | 6.3.2.8 | - | -